L-valine biosynthesis in Blautia obeum A2-162

Class: Amino-acid biosynthesis. Proteins placed by automatic annotation (unreviewed entries).

Sub-pathway: L-valine from pyruvate
Step 1 of 4: acetolactate synthase (EC 2.2.1.6). Genes: CK5_23580 (D4LSC5), CK5_31310 (D4LU93), CK5_05920 (D4LX04)
  2 pyruvate + H(+) = (2S)-2-acetolactate + CO2 [RHEA:25249]
Step 2 of 4: ketol-acid reductoisomerase (NADP(+)) (EC 1.1.1.86); ketol-acid reductoisomerase [NAD(P)(+)] (EC 1.1.1.383). Genes: ilvC (CK5_31300, D4LU92)
  (2R)-2,3-dihydroxy-3-methylbutanoate + NADP(+) = (2S)-2-acetolactate + NADPH + H(+) [RHEA:22068]
  (2R,3R)-2,3-dihydroxy-3-methylpentanoate + NADP(+) = (S)-2-ethyl-2-hydroxy-3-oxobutanoate + NADPH + H(+) [RHEA:13493]
Step 3 of 4: dihydroxy-acid dehydratase (EC 4.2.1.9). Genes: ilvD (CK5_23570, D4LSC4)
  (2R)-2,3-dihydroxy-3-methylbutanoate = 3-methyl-2-oxobutanoate + H2O [RHEA:24809]
  (2R,3R)-2,3-dihydroxy-3-methylpentanoate = (S)-3-methyl-2-oxopentanoate + H2O [RHEA:27694]
Step 4 of 4: branched-chain-amino-acid transaminase (EC 2.6.1.42). Genes: CK5_02980 (D4LWB8)
  L-isoleucine + 2-oxoglutarate = (S)-3-methyl-2-oxopentanoate + L-glutamate [RHEA:24801]
  L-valine + 2-oxoglutarate = 3-methyl-2-oxobutanoate + L-glutamate [RHEA:24813]
  L-leucine + 2-oxoglutarate = 4-methyl-2-oxopentanoate + L-glutamate [RHEA:18321]
